Clusters of the STRING functional association network
Organism: Streptococcus cristatus

Protein of unknown function DUF6773, and CAAX-box protein maturation: KXT70597.1, KXT70598.1, KXT70599.1, KXT70600.1, KXT70601.1, KXT70602.1
Mixed, incl. Peptide transport, and Nickel cation transmembrane transporter activity: KXT70823.1, KXT70824.1, KXT70613.1, KXT70614.1, KXT69704.1, def, KXT68376.1, KXT68377.1, KXT68380.1, KXT68381.1, KXT68382.1, KXT68383.1, oppF, KXT68387.1, KXT68388.1, KXT68389.1, KXT68390.1, KXT68391.1
Mixed, incl. Peptide transport, and Nickel cation transmembrane transporter activity: KXT70614.1, KXT69704.1, KXT68380.1, KXT68381.1, KXT68382.1, KXT68383.1, oppF, KXT68387.1, KXT68388.1, KXT68389.1, KXT68390.1, KXT68391.1
beta-Lactam resistance: KXT70614.1, KXT68381.1, KXT68382.1, KXT68383.1, oppF
Mixed, incl. Histidine kinase, and Peptidyl-proline modification: KXT68387.1, KXT68388.1, KXT68389.1, KXT68390.1, KXT68391.1
Mixed, incl. Thil, AANH domain, and Response to nutrient: KXT69688.1, KXT69689.1, ccpN, KXT69691.1, KXT69692.1, thiI, KXT69694.1, KXT69695.1, KXT69697.1, KXT69699.1, KXT68618.1
Thil, AANH domain, and Cysteine desulfurase: KXT69692.1, thiI, KXT69694.1, KXT69695.1, KXT69697.1
Mixed, incl. Isoprenoid metabolic process, and Dipeptidyl-peptidase activity: pepX, glpF_2, KXT70827.1, KXT70828.1, KXT70829.1, KXT70830.1, KXT70831.1, fni, KXT70702.1, nrdR, KXT70704.1, KXT70706.1, KXT70708.1, KXT70709.1
Isoprenoid metabolic process: KXT70829.1, KXT70830.1, KXT70831.1, fni, KXT70708.1, KXT70709.1
Mixed, incl. Mtb iron assimilation by chelation, and N-terminal protein amino acid modification: KXT70964.1, KXT70965.1, KXT70637.1, KXT70638.1, KXT70639.1, KXT70640.1, KXT70641.1, KXT69834.1, KXT69835.1, KXT69836.1, KXT69837.1, KXT69838.1, KXT69840.1, KXT69841.1, KXT69842.1, KXT69473.1, KXT69474.1, KXT69475.1, cutC, KXT69263.1, KXT69264.1, KXT69265.1, KXT68282.1, KXT68283.1, KXT68285.1, nanE, KXT68287.1, KXT68288.1, KXT68289.1, KXT68291.1, KXT68292.1, KXT68293.1, KXT68294.1, KXT68296.1, KXT68297.1, KXT68298.1, KXT68299.1, KXT68301.1
Mixed, incl. Mtb iron assimilation by chelation, and N-terminal protein amino acid modification: KXT70964.1, KXT70965.1, KXT70637.1, KXT70638.1, KXT70639.1, KXT70640.1, KXT70641.1, KXT69834.1, KXT69835.1, KXT69836.1, KXT69837.1, KXT69838.1, KXT69840.1, KXT69841.1, KXT69842.1, KXT69473.1, KXT69474.1, KXT69475.1, cutC, KXT69263.1, KXT69264.1, KXT69265.1, KXT68282.1, KXT68283.1, KXT68285.1, nanE, KXT68287.1, KXT68288.1, KXT68289.1
Mixed, incl. Mtb iron assimilation by chelation, and MarR-type HTH domain: KXT70964.1, KXT70965.1, KXT70637.1, KXT70638.1, KXT70639.1, KXT70640.1, KXT70641.1, KXT69834.1, KXT69835.1, KXT69836.1, KXT69837.1, KXT69838.1, KXT69840.1, KXT69841.1, KXT69842.1, KXT69473.1, KXT69474.1, KXT69475.1, cutC, KXT69263.1, KXT69264.1, KXT69265.1
Mtb iron assimilation by chelation, and Peptide deformylase: KXT70964.1, KXT70965.1, KXT70637.1, KXT70638.1, KXT70639.1, KXT70640.1, KXT70641.1, KXT69473.1, KXT69474.1, KXT69475.1, cutC, KXT69263.1, KXT69264.1, KXT69265.1
Mtb iron assimilation by chelation: KXT70964.1, KXT70965.1, KXT69263.1, KXT69264.1, KXT69265.1
Bacterial secretion system: yidC, yidC-2, SecG, secY, secA_1
Mixed, incl. Peptide deformylase, and Transcription regulators MarR/SlyA-like: KXT70637.1, KXT70638.1, KXT70639.1, KXT70640.1, KXT70641.1
Mixed, incl. Aminotransferases, class-I, pyridoxal-phosphate-binding site, and NADPH-dependent FMN reductase: KXT69834.1, KXT69835.1, KXT69836.1, KXT69837.1, KXT69838.1
Mixed, incl. Prolyl oligopeptidase family, and Amino sugar catabolic process: KXT68285.1, nanE, KXT68287.1, KXT68288.1, KXT68289.1
Mixed, incl. Acyltransferase family, and Protein tyrosine phosphatase activity: KXT68296.1, KXT68297.1, KXT68298.1, KXT68299.1, KXT68301.1
Mixed, incl. Formate metabolic process, and Alanine, aspartate and glutamate metabolism: KXT70625.1, xylH, KXT68978.1, KXT68979.1, hlpA, KXT68981.1, hutI, hutU, KXT68579.1, KXT68580.1, KXT68582.1, hutH, hutG, KXT68586.1, KXT68311.1, KXT68312.1, KXT68313.1, KXT68314.1, KXT68315.1, KXT68316.1
Mixed, incl. Formate metabolic process, and Cyclase activity: xylH, KXT68978.1, KXT68979.1, hlpA, KXT68981.1, hutI, hutU, KXT68579.1, KXT68580.1, KXT68582.1, hutH, hutG, KXT68586.1
Formate metabolic process: hutI, hutU, KXT68579.1, KXT68580.1, hutH, hutG
Mixed, incl. Amidohydrolase family, and Chromosome condensation: xylH, KXT68978.1, KXT68979.1, hlpA, KXT68981.1
Uncharacterized: KXT68311.1, KXT68312.1, KXT68313.1, KXT68315.1, KXT68316.1
Mixed, incl. Transmembrane, and VTC domain: KXT71405.1, KXT71406.1, KXT71407.1, KXT71408.1, KXT70437.1, KXT69861.1, KXT69862.1, KXT69753.1, KXT69754.1, KXT69755.1, oxyR, lspA, rluD_2, KXT69760.1, KXT69761.1, KXT69763.1, KXT69764.1, KXT69451.1, KXT69452.1, KXT69453.1, copY_1, KXT69455.1, KXT69396.1, ecsA_1, KXT69398.1, KXT69399.1, KXT69408.1, KXT69409.1, KXT69410.1, KXT69411.1, KXT68965.1, KXT68966.1, KXT68967.1, KXT68722.1, KXT68741.1, KXT68568.1, KXT68569.1, KXT68570.1, KXT68571.1, KXT68572.1, KXT68573.1, KXT68574.1, KXT68575.1, KXT68576.1, KXT68610.1, KXT68611.1, KXT68628.1, KXT68629.1, UbiA, KXT68631.1, KXT68632.1, KXT68633.1, KXT68634.1, dtd, KXT68333.1
Mostly uncharacterized, incl. Phospholipid metabolic process, and Integral membrane protein (intg_mem_TP0381): KXT69861.1, KXT69862.1, KXT69753.1, KXT69754.1, KXT69755.1, oxyR, lspA, rluD_2, KXT69760.1, KXT69761.1, KXT69763.1, KXT69764.1, KXT69453.1, copY_1, KXT69455.1, KXT69396.1, ecsA_1, KXT69398.1, KXT69399.1, KXT69408.1, KXT69409.1, KXT69410.1, KXT69411.1, KXT68965.1, KXT68966.1, KXT68967.1, KXT68722.1, KXT68741.1, KXT68610.1, KXT68611.1, KXT68628.1, KXT68629.1, UbiA, KXT68631.1, KXT68632.1, KXT68633.1, KXT68634.1, dtd, KXT68333.1
Mostly uncharacterized, incl. Integral membrane protein (intg_mem_TP0381), and Phospholipid metabolic process: KXT69861.1, KXT69862.1, KXT69453.1, copY_1, KXT69455.1, KXT69396.1, ecsA_1, KXT69398.1, KXT69399.1, KXT69408.1, KXT69409.1, KXT69410.1, KXT69411.1, KXT68965.1, KXT68966.1, KXT68967.1, KXT68722.1, KXT68741.1, KXT68610.1, KXT68611.1, KXT68628.1, KXT68629.1, UbiA, KXT68631.1, KXT68632.1, KXT68633.1, KXT68634.1, dtd, KXT68333.1
Mostly uncharacterized, incl. Integral membrane protein (intg_mem_TP0381), and Pyruvate phosphate dikinase, AMP/ATP-binding: KXT69396.1, ecsA_1, KXT69398.1, KXT69399.1, KXT69408.1, KXT69409.1, KXT69410.1, KXT69411.1, KXT68965.1, KXT68966.1, KXT68967.1, KXT68741.1, KXT68610.1, KXT68611.1, KXT68628.1, KXT68629.1, UbiA, KXT68631.1, KXT68632.1, KXT68633.1, KXT68634.1, dtd
Mixed, incl. Integral membrane protein (intg_mem_TP0381), and Pyruvate phosphate dikinase, AMP/ATP-binding: KXT68965.1, KXT68966.1, KXT68967.1, KXT68741.1, KXT68610.1, KXT68611.1, KXT68628.1, KXT68629.1, UbiA, KXT68631.1, KXT68632.1, KXT68633.1, KXT68634.1, dtd
Pyruvate phosphate dikinase, AMP/ATP-binding, and CDP-archaeol synthase: KXT68628.1, KXT68629.1, UbiA, KXT68633.1, KXT68634.1
Mixed, incl. Integral membrane protein (intg_mem_TP0381), and YSIRK type signal peptide: KXT68965.1, KXT68966.1, KXT68967.1, KXT68741.1, KXT68610.1, KXT68611.1
ATP synthesis, and dGTP catabolic process: KXT69046.1, KXT69048.1, atpC, atpD, atpG, atpA, atpH, atpF, atpB, atpE, ppaC
Mixed, incl. Penicillinase repressor, and Glutathione biosynthetic process: KXT69861.1, KXT69862.1, KXT69453.1, copY_1, KXT69455.1, KXT68722.1, KXT68333.1
Oxidative phosphorylation: atpC, atpD, atpG, atpA, atpF
Mixed, incl. ABC transporter Uup, C-terminal, and Aspartic-type peptidase activity: KXT69753.1, KXT69754.1, KXT69755.1, oxyR, lspA, rluD_2
Mixed, incl. VTC domain, and Serine transport: KXT71405.1, KXT71406.1, KXT71407.1, KXT71408.1, KXT70437.1, KXT69451.1, KXT69452.1, KXT68568.1, KXT68569.1, KXT68570.1, KXT68571.1, KXT68572.1, KXT68573.1, KXT68574.1, KXT68575.1, KXT68576.1
Mixed, incl. Serine transport, and GtrA-like protein: KXT68571.1, KXT68572.1, KXT68573.1, KXT68574.1, KXT68575.1, KXT68576.1
VTC domain, and Protein of unknown function DUF4956: KXT71406.1, KXT71407.1, KXT71408.1, KXT69451.1, KXT69452.1
Mixed, incl. Oxidoreductase activity, acting on a sulfur group of donors, oxygen as acceptor, and DNA transport: KXT69603.1, KXT69604.1, KXT69605.1, KXT69606.1, KXT69607.1, KXT69608.1, KXT69609.1, KXT69610.1, KXT69611.1, KXT69612.1, KXT69613.1, KXT69614.1
Mixed, incl. Zinc-binding dehydrogenase, and Polyketide metabolic process: KXT69608.1, KXT69609.1, KXT69610.1, KXT69611.1, KXT69612.1
